Cholesterol biosynthesis in Macaca mulatta

Class: Steroid biosynthesis. Proteins placed by automatic annotation (unreviewed entries).

Member: diphosphomevalonate decarboxylase (EC 4.1.1.33). Genes: MVD (F6Q304)
  (R)-5-diphosphomevalonate + ATP = isopentenyl diphosphate + ADP + CO2 + phosphate [RHEA:23732]
Member: 7-dehydrocholesterol reductase (EC 1.3.1.21); cholesterol-5,6-oxide hydrolase (EC 3.3.2.11). Genes: DHCR7 (A0A1D5QX85)
  cholesterol + NADP(+) = 7-dehydrocholesterol + NADPH + H(+) [RHEA:23984]
  7-dehydrodesmosterol + NADPH + H(+) = desmosterol + NADP(+) [RHEA:46740]
  5,6alpha-epoxy-5alpha-cholestan-3beta-ol + H2O = 5alpha-cholestane-3beta,5,6beta-triol [RHEA:11964]
  5,6beta-epoxy-5beta-cholestan-3beta-ol + H2O = 5alpha-cholestane-3beta,5,6beta-triol [RHEA:15113]
Member: 7-dehydrocholesterol reductase (EC 1.3.1.21); cholesterol-5,6-oxide hydrolase (EC 3.3.2.11). Genes: DHCR7 (H9EVP0)
  cholesterol + NADP(+) = 7-dehydrocholesterol + NADPH + H(+) [RHEA:23984]
  7-dehydrodesmosterol + NADPH + H(+) = desmosterol + NADP(+) [RHEA:46740]
  5,6beta-epoxy-5beta-cholestan-3beta-ol + H2O = 5alpha-cholestane-3beta,5,6beta-triol [RHEA:15113]
  5,6alpha-epoxy-5alpha-cholestan-3beta-ol + H2O = 5alpha-cholestane-3beta,5,6beta-triol [RHEA:11964]
Member: Delta(14)-sterol reductase (EC 1.3.1.70). Genes: LBR (F7EBC6), TM7SF2 (H9FZ45)
  5alpha-cholest-8,14-dien-3beta-ol + NADPH + H(+) = 5alpha-cholest-8-en-3beta-ol + NADP(+) [RHEA:46456]
  4,4-dimethyl-5alpha-cholesta-8,24-dien-3beta-ol + NADP(+) = 4,4-dimethyl-5alpha-cholesta-8,14,24-trien-3beta-ol + NADPH + H(+) [RHEA:18561]
  4,4-dimethyl-8,14-cholestadien-3beta-ol + NADPH + H(+) = 4,4-dimethyl-5alpha-cholest-8-en-3beta-ol + NADP(+) [RHEA:46812]
Member: Delta(14)-sterol reductase (EC 1.3.1.70). Genes: TM7SF2 (G7NCG0)
  4,4-dimethyl-8,14-cholestadien-3beta-ol + NADPH + H(+) = 4,4-dimethyl-5alpha-cholest-8-en-3beta-ol + NADP(+) [RHEA:46812]
  5alpha-cholest-8,14-dien-3beta-ol + NADPH + H(+) = 5alpha-cholest-8-en-3beta-ol + NADP(+) [RHEA:46456]
  4,4-dimethyl-5alpha-cholesta-8,24-dien-3beta-ol + NADP(+) = 4,4-dimethyl-5alpha-cholesta-8,14,24-trien-3beta-ol + NADPH + H(+) [RHEA:18561]
Other members. Genes: LBR (H9EUU3), TM7SF2 (I2CYU6)
